MapMan bin: Phytohormones > gibberellin > perception and signal transduction > GID1-type receptor
Species: Arabidopsis thaliana
Database: MapMan bin assignment (Mercator4 X4, Ensembl Plants 39)
Identifier: 11.6.2.1
Parent bin: Phytohormones > gibberellin > perception and signal transduction

Genes assigned to this bin (1):
- GID1A (alpha/beta-Hydrolases superfamily protein)
